# Phytohormone action > abscisic acid > perception and signalling > signal transducer (SDIR1)

Organism: Oropetium thomaeum
Source: MapMan bin assignment (PLAZA 5.0)

Genes assigned to this bin (1):
- Ot_Chr4_g00844

Identifier: 11.1.2.5
Parent bin: Phytohormone action > abscisic acid > perception and signalling
